beta-Alanine metabolism - Corynebacterium atypicum
KEGG pathway cax00410
Organism: Corynebacterium atypicum (Prokaryotes > Bacteria > Actinomycetota > Corynebacterium)
Derived from the reference map by orthology, which does not show that the pathway is active here.
Class: Metabolism > Metabolism of other amino acids

[Reactions]
  beta-Alanine <=> 3-Oxopropanoate. beta-Alanine + 2-Oxoglutarate <=> 3-Oxopropanoate + L-Glutamate (R00908, EC 2.6.1.19). Catalysed by 4-aminobutyrate aminotransferase / (S)-3-amino-2-methylpropionate transaminase / 5-aminovalerate transaminase: CATYP_07025.
  beta-Alanine => Pantothenate. ATP + (R)-Pantoate + beta-Alanine <=> AMP + Diphosphate + Pantothenate (R02473, EC 6.3.2.1). Catalysed by pantoate--beta-alanine ligase: CATYP_07955, CATYP_09080.
  L-Aspartate => beta-Alanine. L-Aspartate <=> beta-Alanine + CO2 (R00489, EC 4.1.1.11). Catalysed by aspartate 1-decarboxylase: CATYP_10250.
